Teichoic acid biosynthesis - Deinococcus grandis
KEGG pathway dga00552
Organism: Deinococcus grandis (Prokaryotes > Bacteria > Deinococcota > Deinococcus)
Genes are placed on KEGG's reference pathway by orthology. The organism may not use every step.
Class: Metabolism > Glycan biosynthesis and metabolism

Teichoic acids (TAs) are a class of cell surface glycopolymers found in the cell wall of Gram-positive bacteria. They are anionic polymers consisting of glycerol phosphate (GroP) or ribitol phosphate (RboP) repeat units linked by phosphodiester bonds. There are two types of teichoic acids: wall teichoic acid (WTA), which is attached to peptidoglycan by a disaccharide linkage unit, and lipoteichoic acid (LTA), which is attached to the plasma membrane by the Glc-DAG anchor. The repat units of both WTA and LTA may further be modified by glycosyl residues and/or D-alanine esters, generating structural variations.

Reactions
* di-trans,poly-cis-Undecaprenyl diphosphate => di-trans,poly-cis-Undecaprenyl phosphate. di-trans,poly-cis-Undecaprenyl diphosphate + H2O <=> di-trans,poly-cis-Undecaprenyl phosphate + Orthophosphate (R05627, EC 3.6.1.27). Catalysed by undecaprenyl-diphosphatase: uppP (DEGR_18200).
* UDP-N-acetyl-D-glucosamine + di-trans,poly-cis-Undecaprenyl phosphate => N-Acetyl-alpha-D-glucosaminyl-diphospho-ditrans,octacis-undecaprenol. UDP-N-acetyl-D-glucosamine + di-trans,poly-cis-Undecaprenyl phosphate <=> N-Acetyl-alpha-D-glucosaminyl-diphospho-ditrans,octacis-undecaprenol + UMP (R12859, EC 2.7.8.33). Catalysed by UDP-GlcNAc:undecaprenyl-phosphate/decaprenyl-phosphate GlcNAc-1-phosphate transferase: DEGR_16920.
* N-Acetyl-alpha-D-glucosaminyl-diphospho-ditrans,octacis-undecaprenol + UDP-N-acetyl-D-mannosamine => N-Acetyl-beta-D-mannosaminyl-(1->4)-N-acetyl-alpha-D-glucosaminyl-diphospho-ditrans,octacis-undecaprenol. UDP-N-acetyl-D-mannosamine + N-Acetyl-alpha-D-glucosaminyl-diphospho-ditrans,octacis-undecaprenol <=> N-Acetyl-beta-D-mannosaminyl-(1->4)-N-acetyl-alpha-D-glucosaminyl-diphospho-ditrans,octacis-undecaprenol + UDP (R06129, EC 2.4.1.187). Catalysed by N-acetylglucosaminyldiphosphoundecaprenol N-acetyl-beta-D-mannosaminyltransferase: DEGR_17320.
* UDP-D-glucose + 1,2-Diacyl-sn-glycerol => beta-Glc-DAG. UDP-D-glucose + 1,2-Diacyl-sn-glycerol <=> UDP + beta-Glc-DAG (R12898, EC 2.4.1.315). Catalysed by processive 1,2-diacylglycerol beta-glucosyltransferase: DEGR_13460.
* UDP-D-glucose + beta-Glc-DAG => Glc2-DAG. UDP-D-glucose + beta-Glc-DAG <=> UDP + Glc2-DAG (R12899, EC 2.4.1.315). Catalysed by processive 1,2-diacylglycerol beta-glucosyltransferase: DEGR_13460.
* UDP-D-glucose + 1,2-Diacyl-sn-glycerol => alpha-Glc-DAG. UDP-D-glucose + 1,2-Diacyl-sn-glycerol <=> UDP + alpha-Glc-DAG (R12902, EC 2.4.1.337). Catalysed by 1,2-diacylglycerol 3-alpha-glucosyltransferase: DEGR_04410, DEGR_09070.

Other genes on the map
* DEGR_21910: membrane protein [K01005; EC 2.7.8.-]
* DEGR_30750: LytR family transcriptional regulator [K01005; EC 2.7.8.-]
